One subsystem of Gut microbiome atlas model msp_0826, a genome-scale metabolic model of unclassified Anaeroplasmataceae (metagenomic species pangenome msp_0826): 6 reactions.
The model file names no subsystems; reactions are grouped by the subsystem or pathway that their identifiers have in BiGG, VMH, KEGG or MetaCyc, so a group may be only a fragment of its pathway.

- NAD + CoA + Butanal -> NADH + H+ + Butyryl-CoA in the cytosol. butyraldehyde:NAD+ oxidoreductase (CoA-acetylating) (EC 1.2.1.10, 1.2.1.57), no gene assigned.
- 3-Butenoyl-CoA <-> Crotonyl-CoA in the cytosol. Vinylacetyl-CoA delta3-delta2-isomerase (EC 5.3.3.3), no gene assigned.
- NADH + H+ + Butanal -> NAD + n-Butanol in the cytosol. rxn02527 (EC 1.1.1.-), no gene assigned.
- NADPH + H+ + Butanal <-> NADP + n-Butanol in the cytosol. rxn02528 (EC 1.1.1.-), no gene assigned.
- H2O + Glutaconyl-1-CoA <-> 2-Hydroxyglutaryl-CoA in the cytosol. rxn02768 (EC 4.2.1.-), no gene assigned.
- Acetyl-CoA + 2-Hydroxyglutarate <-> Acetate + 2-Hydroxyglutaryl-CoA in the cytosol. (E)-Glutaconate CoA-transferase (EC 2.8.3.12), no gene assigned.

Subsystem: Butanoate metabolism